Organism: Manihot esculenta. Proteins placed by automatic annotation (unreviewed entries).

Sub-pathway: protein N(6)-(lipoyl)lysine from octanoyl-[acyl-carrier-protein]
Step 2 of 2: lipoyl synthase (EC 2.8.1.8). Genes: LIP1 (MANES_13G149900v8, A0A2C9US48), LIP1P (MANES_04G160700v8, A0A2C9W4E5)
  [[Fe-S] cluster scaffold protein carrying a second [4Fe-4S](2+) cluster] + N(6)-octanoyl-L-lysyl-[protein] + 2 oxidized [2Fe-2S]-[ferredoxin] + 2 S-adenosyl-L-methionine + 4 H(+) = [[Fe-S] cluster scaffold protein] + N(6)-[(R)-dihydrolipoyl]-L-lysyl-[protein] + 4 Fe(3+) + 2 hydrogen sulfide + 2 5'-deoxyadenosine + 2 L-methionine + 2 reduced [2Fe-2S]-[ferredoxin] [RHEA:16585]

Not placed at a step:
Other members. Genes: MANES_14G015200v8 (A0A2C9UJP9), MANES_05G166100v8 (A0A2C9VWY5)

Pathway: protein lipoylation via endogenous pathway (protein modification) in Manihot esculenta.
